# Glycerolipid metabolism - Chromobacterium violaceum
KEGG pathway cvi00561
Organism: Chromobacterium violaceum (Prokaryotes > Bacteria > Betaproteobacteria > Chromobacterium)
Derived from the reference map by orthology, which does not show that the pathway is active here.
Class: Metabolism > Lipid metabolism

Acylglycerol degradation (module M00098, partly present)
1. Triacylglycerol => 1,2-Diacyl-sn-glycerol. Triacylglycerol + H2O <=> 1,2-Diacyl-sn-glycerol + Fatty acid (R02250, EC 3.1.1.3). Catalysed by triacylglycerol lipase: CV_2714.
2. 1,2-Diacyl-sn-glycerol => 1-Acylglycerol. 1,2-Diacyl-sn-glycerol + H2O <=> 1-Acylglycerol + Fatty acid (R02687, EC 3.1.1.3). Catalysed by triacylglycerol lipase: CV_2714.
3. 1-Acylglycerol => Glycerol. Reaction R01351. No gene is listed for this step.

Further reactions
- 1-Acyl-sn-glycerol 3-phosphate => Phosphatidate. Phosphatidate + CoA <=> 1-Acyl-sn-glycerol 3-phosphate + Acyl-CoA (R02241, EC 2.3.1.51). Catalysed by 1-acyl-sn-glycerol-3-phosphate acyltransferase: plsC (CV_4063), CV_1658.
- Glycerol => sn-Glycerol 3-phosphate. ATP + Glycerol <=> ADP + sn-Glycerol 3-phosphate (R00847, EC 2.7.1.30). Catalysed by glycerol kinase: glpK (CV_0251).
- Acyl phosphate + sn-Glycerol 3-phosphate => 1-Acyl-sn-glycerol 3-phosphate. Acyl phosphate + sn-Glycerol 3-phosphate <=> 1-Acyl-sn-glycerol 3-phosphate + Orthophosphate (R12241, EC 2.3.1.275). Catalysed by acyl phosphate:glycerol-3-phosphate acyltransferase: CV_3688.
- 1,2-Diacyl-sn-glycerol => Phosphatidate. ATP + 1,2-Diacyl-sn-glycerol <=> ADP + Phosphatidate (R02240, EC 2.7.1.107). Catalysed by diacylglycerol kinase (ATP): dgkA (CV_4274).
- D-Glycerate => 2-Phospho-D-glycerate. D-Glycerate + ATP <=> 2-Phospho-D-glycerate + ADP (R08572, EC 2.7.1.165). Catalysed by glycerate 2-kinase: ttuD (CV_3660).
- Acyl-[acyl-carrier protein] => Acyl phosphate. Acyl-[acyl-carrier protein] + Orthophosphate <=> Acyl phosphate + Acyl-carrier protein (R12240, EC 2.3.1.274). Catalysed by phosphate acyltransferase: plsX (CV_3417).
